Organism: Dongibacter bovis. Proteins placed by automatic annotation (unreviewed entries).

Sub-pathway: S-adenosylmethioninamine from S-adenosyl-L-methionine
Step 1 of 1: adenosylmethionine decarboxylase (EC 4.1.1.50). Genes: speD (HF878_09150, A0A848BC13)
  S-adenosyl-L-methionine + H(+) = S-adenosyl 3-(methylsulfanyl)propylamine + CO2 [RHEA:15981]

Pathway: S-adenosylmethioninamine biosynthesis (amine and polyamine biosynthesis) in Dongibacter bovis.
